Beta-alanine metabolism in Alistipes provencensis DSM 102308
Subsystem of AGORA2 Alistipes provencensis DSM 102308, a genome-scale metabolic model of Alistipes provencensis DSM 102308, version 2.01. It holds 4 reactions and 2 genes.

1. Aminobutyraldehyde Dehydrogenase (ABUTD), EC 1.2.1.-, 1.2.1.19, 1.2.1.3
   4-Aminobutanal + Water + Nicotinamide adenine dinucleotide => 4-Aminobutanoate + 2 proton + Nicotinamide adenine dinucleotide - reduced  (cytosol)
   Genes: BN5935_RS05285
   Rhea 19108; KEGG R02549; MetaNetX MNXR95191

2. 4-Aminobutyraldehyde:nad[c]+ oxidoreductase (ABUTR), EC 1.2.1.3
   4-Aminobutanal + Water + Nicotinamide adenine dinucleotide phosphate <=> 4-Aminobutanoate + 2 proton + Nicotinamide adenine dinucleotide phosphate - reduced  (cytosol)
   Genes: BN5935_RS05285
   MetaNetX MNXR14923

3. Aspartate 1-Decarboxylase (ASP1DC), EC 4.1.1.11, 4.1.1.15
   L-aspartate + proton => beta-alanine + Carbon dioxide  (cytosol)
   Genes: BN5935_RS08725
   Rhea 19500; KEGG R00489; MetaNetX MNXR96077

4. Beta-Aminopropion Aldehyde:NAD+ Oxidoreductase (BAMPPALDOX)
   beta-Aminopropion aldehyde + Water + Nicotinamide adenine dinucleotide => beta-alanine + 2 proton + Nicotinamide adenine dinucleotide - reduced  (cytosol)
   Genes: BN5935_RS05285
   MetaNetX MNXR95891